Organism: Flavobacterium reichenbachii. Proteins placed by automatic annotation (unreviewed entries).

Other members. Genes: IW19_06650 (A0A085ZLB2), IW19_18720 (A0A085ZSK0)

Pathway: UDP-alpha-D-xylose biosynthesis (nucleotide-sugar biosynthesis) in Flavobacterium reichenbachii.
